Protein lipoylation via endogenous pathway in Halorubrum sodomense

Class: Protein modification. Proteins placed by automatic annotation (unreviewed entries).

Sub-pathway: protein N(6)-(lipoyl)lysine from octanoyl-[acyl-carrier-protein]
Step 2 of 2: lipoyl synthase (EC 2.8.1.8). Genes: lipA (SAMN04487937_0739, A0A1I6FM27)
  [[Fe-S] cluster scaffold protein carrying a second [4Fe-4S](2+) cluster] + N(6)-octanoyl-L-lysyl-[protein] + 2 oxidized [2Fe-2S]-[ferredoxin] + 2 S-adenosyl-L-methionine + 4 H(+) = [[Fe-S] cluster scaffold protein] + N(6)-[(R)-dihydrolipoyl]-L-lysyl-[protein] + 4 Fe(3+) + 2 hydrogen sulfide + 2 5'-deoxyadenosine + 2 L-methionine + 2 reduced [2Fe-2S]-[ferredoxin] [RHEA:16585]
